XMP biosynthesis via salvage pathway in Thioclava atlantica

Class: Purine metabolism. Proteins placed by automatic annotation (unreviewed entries).

Sub-pathway: XMP from xanthine
Step 1 of 1: xanthine phosphoribosyltransferase (EC 2.4.2.22); hypoxanthine phosphoribosyltransferase (EC 2.4.2.8). Genes: gpt (DW2_17115, A0A085TS62)
  XMP + diphosphate = xanthine + 5-phospho-alpha-D-ribose 1-diphosphate [RHEA:10800]
  GMP + diphosphate = guanine + 5-phospho-alpha-D-ribose 1-diphosphate [RHEA:25424]
  IMP + diphosphate = hypoxanthine + 5-phospho-alpha-D-ribose 1-diphosphate [RHEA:17973]
